Pentose phosphate pathway in Actinomadura citrea

Class: Carbohydrate degradation. Proteins placed by automatic annotation (unreviewed entries).

Sub-pathway: D-glyceraldehyde 3-phosphate and beta-D-fructose 6-phosphate from D-ribose 5-phosphate and D-xylulose 5-phosphate (non-oxidative stage)
Step 2 of 3: transaldolase (EC 2.2.1.2). Genes: tal (BJ999_004670, A0A7Y9GD78)
  D-sedoheptulose 7-phosphate + D-glyceraldehyde 3-phosphate = D-erythrose 4-phosphate + beta-D-fructose 6-phosphate [RHEA:17053]

Sub-pathway: D-ribulose 5-phosphate from D-glucose 6-phosphate (oxidative stage)
Step 1 of 3: glucose-6-phosphate dehydrogenase (NADP(+)) (EC 1.1.1.49); glucose-6-phosphate dehydrogenase [NAD(P)(+)] (EC 1.1.1.363). Genes: zwf (BJ999_004674, A0A7Y9KFW0)
  D-glucose 6-phosphate + NADP(+) = 6-phospho-D-glucono-1,5-lactone + NADPH + H(+) [RHEA:15841]
Step 2 of 3: 6-phosphogluconolactonase (EC 3.1.1.31). Genes: pgl (BJ999_004676, A0A7Y9KED3)
  6-phospho-D-glucono-1,5-lactone + H2O = 6-phospho-D-gluconate + H(+) [RHEA:12556]
Step 3 of 3: phosphogluconate dehydrogenase (NADP(+)-dependent, decarboxylating) (EC 1.1.1.44). Genes: BJ999_003151 (A0A7Y9GAA4)
  6-phospho-D-gluconate + NADP(+) = D-ribulose 5-phosphate + CO2 + NADPH [RHEA:10116]
